Carnitine biosynthesis in Hydra vulgaris

Class: Amine and polyamine biosynthesis. Proteins placed by automatic annotation (unreviewed entries).

Member: trimethyllysine dioxygenase (EC 1.14.11.8). Genes: TMLHE (T2M535)
  N(6),N(6),N(6)-trimethyl-L-lysine + 2-oxoglutarate + O2 = (3S)-3-hydroxy-N(6),N(6),N(6)-trimethyl-L-lysine + succinate + CO2 [RHEA:14181]
Other members. Genes: BBOX1 (T2MHI7)
